Beta-alanine biosynthesis in Asarcornis scutulata

Class: Amino-acid biosynthesis. Proteins placed by automatic annotation (unreviewed entries).

Member: dihydropyrimidine dehydrogenase (NADP(+)) (EC 1.3.1.2). Genes: Dpyd (ASASCU_R02558, A0A7K7LPB2)
  5,6-dihydrouracil + NADP(+) = uracil + NADPH + H(+) [RHEA:18093]
  5,6-dihydrothymine + NADP(+) = thymine + NADPH + H(+) [RHEA:58284]
